UMP biosynthesis via salvage pathway in Rodentibacter myodis

Class: Pyrimidine metabolism. Proteins placed by automatic annotation (unreviewed entries).

Sub-pathway: UMP from uridine
Step 1 of 1: uridine/cytidine kinase (EC 2.7.1.48). Genes: udk (BKL49_02215, A0A1V3JT74)
  uridine + ATP = UMP + ADP + H(+) [RHEA:16825]
  cytidine + ATP = CMP + ADP + H(+) [RHEA:24674]

Sub-pathway: uracil from uridine (phosphorylase route)
Step 1 of 1: uridine phosphorylase (EC 2.4.2.3); pyrimidine-nucleoside phosphorylase (EC 2.4.2.2). Genes: BKL49_09085 (A0A1V3JKU2)
  uridine + phosphate = alpha-D-ribose 1-phosphate + uracil [RHEA:24388]

Sub-pathway: UMP from uracil
Step 1 of 1: uracil phosphoribosyltransferase (EC 2.4.2.9). Genes: upp (BKL49_00865, A0A1V3JUZ2)
  UMP + diphosphate = 5-phospho-alpha-D-ribose 1-diphosphate + uracil [RHEA:13017]
